NAD(+) biosynthesis in Microvirga subterranea

Class: Cofactor biosynthesis. Proteins placed by automatic annotation (unreviewed entries).

Sub-pathway: nicotinate D-ribonucleotide from nicotinate
Step 1 of 1: nicotinate phosphoribosyltransferase (EC 6.3.4.21). Genes: pncB (DES45_104192, A0A370HMN5)
  5-phospho-alpha-D-ribose 1-diphosphate + nicotinate + ATP + H2O = nicotinate beta-D-ribonucleotide + ADP + phosphate + diphosphate [RHEA:36163]

Sub-pathway: deamido-NAD(+) from nicotinate D-ribonucleotide
Step 1 of 1: nicotinate-nucleotide adenylyltransferase (EC 2.7.7.18). Genes: nadD (DES45_11368, A0A370HAM0)
  nicotinate beta-D-ribonucleotide + ATP + H(+) = deamido-NAD(+) + diphosphate [RHEA:22860]

Sub-pathway: NAD(+) from deamido-NAD(+) (L-Gln route)
Step 1 of 1: NAD(+) synthase (glutamine-hydrolyzing) (EC 6.3.5.1). Genes: nadE (DES45_1165, A0A370H7Q3), nadE (DES45_102383, A0A370HR19)
  deamido-NAD(+) + L-glutamine + ATP + H2O = L-glutamate + AMP + diphosphate + NAD(+) + H(+) [RHEA:24384]
